Porphyrin metabolism - Cyanothece sp. PCC 7425
KEGG pathway cyn00860
Organism: Cyanothece sp. PCC 7425 (Prokaryotes > Bacteria > Cyanobacteriota > Cyanothece)
Derived from the reference map by orthology, which does not show that the pathway is active here.
Class: Metabolism > Metabolism of cofactors and vitamins

Heme biosynthesis, plants and bacteria, glutamate => heme (module M00121, complete in this genome):
1) L-Glutamate => L-Glutamyl-tRNA(Glu). tRNA(Glu) + L-Glutamate + ATP <=> L-Glutamyl-tRNA(Glu) + Diphosphate + AMP (R05578, EC 6.1.1.17). Catalysed by glutamyl-tRNA synthetase: Cyan7425_3196.
2) L-Glutamyl-tRNA(Glu) => (S)-4-Amino-5-oxopentanoate. L-Glutamyl-tRNA(Glu) + NADPH + H+ <=> (S)-4-Amino-5-oxopentanoate + tRNA(Glu) + NADP+ (R04109, EC 1.2.1.70). Catalysed by glutamyl-tRNA reductase: Cyan7425_3501.
3) (S)-4-Amino-5-oxopentanoate => 5-Aminolevulinate. 5-Aminolevulinate <=> (S)-4-Amino-5-oxopentanoate (R02272, EC 5.4.3.8). Catalysed by glutamate-1-semialdehyde 2,1-aminomutase: Cyan7425_4345.
4) 5-Aminolevulinate => Porphobilinogen. 2 5-Aminolevulinate <=> Porphobilinogen + 2 H2O (R00036, EC 4.2.1.24). Catalysed by porphobilinogen synthase: Cyan7425_1073.
5) Porphobilinogen => Hydroxymethylbilane. 4 Porphobilinogen + H2O <=> Hydroxymethylbilane + 4 Ammonia (R00084, EC 2.5.1.61). Catalysed by hydroxymethylbilane synthase: Cyan7425_4968.
6) Hydroxymethylbilane => Uroporphyrinogen III. Hydroxymethylbilane <=> Uroporphyrinogen III + H2O (R03165, EC 4.2.1.75). Catalysed by uroporphyrinogen III methyltransferase / synthase: Cyan7425_4844.
7) Uroporphyrinogen III => Coproporphyrinogen III. Uroporphyrinogen III <=> Coproporphyrinogen III + 4 CO2 (R03197, EC 4.1.1.37). Catalysed by uroporphyrinogen decarboxylase: Cyan7425_4408.
8) Coproporphyrinogen III => Protoporphyrinogen IX. Coproporphyrinogen III + Oxygen <=> Protoporphyrinogen IX + 2 CO2 + 2 H2O (R03220, EC 1.3.3.3). Catalysed by coproporphyrinogen III oxidase: Cyan7425_1891. Alternatively: Coproporphyrinogen III + 2 S-Adenosyl-L-methionine <=> Protoporphyrinogen IX + 2 CO2 + 2 L-Methionine + 2 5'-Deoxyadenosine (R06895, EC 1.3.98.3). Catalysed by oxygen-independent coproporphyrinogen III oxidase: Cyan7425_4779.
9) Protoporphyrinogen IX => Protoporphyrin. Protoporphyrinogen IX + 3 Acceptor <=> Protoporphyrin + 3 Reduced acceptor (R12605, EC 1.3.99.-). Catalysed by protoporphyrinogen IX oxidase: Cyan7425_0478.
10) Protoporphyrin => Heme. Protoporphyrin + Fe2+ <=> Heme + 2 H+ (R00310, EC 4.98.1.1). Catalysed by protoporphyrin/coproporphyrin ferrochelatase: Cyan7425_4517, Cyan7425_4619.

Cobalamin biosynthesis, anaerobic, uroporphyrinogen III => sirohydrochlorin => cobyrinate a,c-diamide (module M00924, partly present):
1) Uroporphyrinogen III => Precorrin 2. 2 S-Adenosyl-L-methionine + Uroporphyrinogen III <=> 2 S-Adenosyl-L-homocysteine + Precorrin 2 (R03194, EC 2.1.1.107). Catalysed by uroporphyrin-III C-methyltransferase: Cyan7425_3559; uroporphyrinogen III methyltransferase / synthase: Cyan7425_4844.
2) Precorrin 2 => Sirohydrochlorin. Reaction R03947. No gene is listed for this step.
3) Sirohydrochlorin => Cobalt-sirohydrochlorin. Sirohydrochlorin + Cobalt ion <=> Cobalt-sirohydrochlorin + 2 H+ (R05807, EC 4.99.1.3). Catalysed by sirohydrochlorin cobaltochelatase: Cyan7425_1197, Cyan7425_3558.
4) Cobalt-sirohydrochlorin => Cobalt-factor III. Cobalt-sirohydrochlorin + S-Adenosyl-L-methionine <=> Cobalt-factor III + S-Adenosyl-L-homocysteine (R05808, EC 2.1.1.151). Catalysed by precorrin-2/cobalt-factor-2 C20-methyltransferase: Cyan7425_1032.
5) Cobalt-factor III => Cobalt-precorrin 4. S-Adenosyl-L-methionine + Cobalt-factor III + Reduced acceptor <=> S-Adenosyl-L-homocysteine + Cobalt-precorrin 4 + Acceptor (R11580, EC 2.1.1.272). Catalysed by cobalt-precorrin 5A hydrolase / cobalt-factor III methyltransferase / precorrin-3B C17-methyltransferase: Cyan7425_1675.
6) Cobalt-precorrin 4 => Cobalt-precorrin 5A. Cobalt-precorrin 4 + S-Adenosyl-L-methionine <=> Cobalt-precorrin 5A + S-Adenosyl-L-homocysteine (R05810, EC 2.1.1.271). Catalysed by precorrin-4/cobalt-precorrin-4 C11-methyltransferase: Cyan7425_1887.
7) Cobalt-precorrin 5A => Cobalt-precorrin 5B. Cobalt-precorrin 5A + H2O <=> Cobalt-precorrin 5B + Acetaldehyde (R07772, EC 3.7.1.12). Catalysed by cobalt-precorrin 5A hydrolase / cobalt-factor III methyltransferase / precorrin-3B C17-methyltransferase: Cyan7425_1675.
8) Cobalt-precorrin 5B => Cobalt-precorrin 6. Cobalt-precorrin 5B + S-Adenosyl-L-methionine <=> Cobalt-precorrin 6 + S-Adenosyl-L-homocysteine (R07773, EC 2.1.1.195). Catalysed by cobalt-precorrin-5B (C1)-methyltransferase: Cyan7425_0295.
9) Cobalt-precorrin 6 => Cobalt-dihydro-precorrin 6. Cobalt-precorrin 6 + NADH + H+ <=> Cobalt-dihydro-precorrin 6 + NAD+ (R05812, EC 1.3.1.106). Catalysed by precorrin-6A/cobalt-precorrin-6A reductase: Cyan7425_5134.
10) Cobalt-dihydro-precorrin 6 => Cobalt-precorrin 7. Cobalt-dihydro-precorrin 6 + S-Adenosyl-L-methionine <=> Cobalt-precorrin 7 + S-Adenosyl-L-homocysteine + CO2 (R07774, EC 2.1.1.196). Catalysed by precorrin-6B C5,15-methyltransferase / cobalt-precorrin-6B C5,C15-methyltransferase: Cyan7425_1286; cobalt-precorrin-6B (C15)-methyltransferase: Cyan7425_5243.
11) Cobalt-precorrin 7 => Cobalt-precorrin 8. Cobalt-precorrin 7 + S-Adenosyl-L-methionine <=> Cobalt-precorrin 8 + S-Adenosyl-L-homocysteine (R07775, EC 2.1.1.289). Catalysed by precorrin-6B C5,15-methyltransferase / cobalt-precorrin-6B C5,C15-methyltransferase: Cyan7425_1286.
12) Cobalt-precorrin 8 <=> Cobyrinate (R05814, EC 5.4.99.60). Catalysed by precorrin-8X/cobalt-precorrin-8 methylmutase: Cyan7425_1281, Cyan7425_1287.
13) Cobyrinate => Cob(II)yrinate a,c diamide. Cobyrinate + 2 L-Glutamine + 2 ATP + 2 H2O <=> Cob(II)yrinate a,c diamide + 2 L-Glutamate + 2 ADP + 2 Orthophosphate (R05815, EC 6.3.5.11). Catalysed by cobyrinic acid a,c-diamide synthase: Cyan7425_2994.

Cobalamin biosynthesis, aerobic, uroporphyrinogen III => precorrin 2 => cobyrinate a,c-diamide (module M00925, partly present):
1) Uroporphyrinogen III => Precorrin 2. Reaction R03194 (Cyan7425_3559, Cyan7425_4844), as in step 1 of module M00924.
2) Precorrin 2 => Precorrin 3A. S-Adenosyl-L-methionine + Precorrin 2 <=> S-Adenosyl-L-homocysteine + Precorrin 3A + H+ (R03948, EC 2.1.1.130). Catalysed by precorrin-2/cobalt-factor-2 C20-methyltransferase: Cyan7425_1032.
3) Precorrin 3A => Precorrin 3B. Reaction R05217. No gene is listed for this step.
4) Precorrin 3B => Precorrin 4. S-Adenosyl-L-methionine + Precorrin 3B <=> S-Adenosyl-L-homocysteine + Precorrin 4 (R05180, EC 2.1.1.131). Catalysed by cobalt-precorrin 5A hydrolase / cobalt-factor III methyltransferase / precorrin-3B C17-methyltransferase: Cyan7425_1675.
5) Precorrin 4 => Precorrin 5. S-Adenosyl-L-methionine + Precorrin 4 <=> S-Adenosyl-L-homocysteine + Precorrin 5 (R05181, EC 2.1.1.133). Catalysed by precorrin-4/cobalt-precorrin-4 C11-methyltransferase: Cyan7425_1887.
6) Precorrin 5 => Precorrin 6X. Reaction R05219. No gene is listed for this step.
7) Precorrin 6X => Precorrin 6Y. Precorrin 6Y + NADP+ <=> Precorrin 6X + NADPH + H+ (R05150, EC 1.3.1.54). Catalysed by precorrin-6A/cobalt-precorrin-6A reductase: Cyan7425_5134.
8) Precorrin 6Y => Precorrin 8X. 2 S-Adenosyl-L-methionine + Precorrin 6Y <=> 2 S-Adenosyl-L-homocysteine + Precorrin 8X + CO2 (R05149, EC 2.1.1.132). Catalysed by precorrin-6B C5,15-methyltransferase / cobalt-precorrin-6B C5,C15-methyltransferase: Cyan7425_1286.
9) Precorrin 8X <=> Hydrogenobyrinate (R05177, EC 5.4.99.61). Catalysed by precorrin-8X/cobalt-precorrin-8 methylmutase: Cyan7425_1281, Cyan7425_1287.
10) Hydrogenobyrinate => Hydrogenobyrinate a,c diamide. Hydrogenobyrinate + 2 L-Glutamine + 2 ATP + 2 H2O <=> Hydrogenobyrinate a,c diamide + 2 Orthophosphate + 2 L-Glutamate + 2 ADP (R05224, EC 6.3.5.9). Catalysed by cobyrinic acid a,c-diamide synthase: Cyan7425_2994.
11) Hydrogenobyrinate a,c diamide => Cob(II)yrinate a,c diamide. Hydrogenobyrinate a,c diamide + Cobalt ion + ATP + H2O <=> Cob(II)yrinate a,c diamide + Orthophosphate + ADP + H+ (R05227, EC 6.6.1.2). Catalysed by cobaltochelatase CobN: Cyan7425_2900.

Cobalamin biosynthesis, cobyrinate a,c-diamide => cobalamin (module M00122, partly present):
1) Cob(II)yrinate a,c diamide => Adenosyl cobyrinate a,c diamide. 2 ATP + 2 Cob(II)yrinate a,c diamide + [Reduced NADPH---hemoprotein reductase] <=> 2 Triphosphate + 2 Adenosyl cobyrinate a,c diamide + [Oxidized NADPH---hemoprotein reductase] (R12184, EC 2.5.1.17). Catalysed by cob(I)alamin adenosyltransferase: Cyan7425_5093; cob(I)alamin adenosyltransferase: Cyan7425_3792, Cyan7425_4817.
2) Adenosyl cobyrinate a,c diamide => Adenosyl cobyrinate hexaamide. Adenosyl cobyrinate a,c diamide + 4 L-Glutamine + 4 ATP + 4 H2O <=> Adenosyl cobyrinate hexaamide + 4 L-Glutamate + 4 Orthophosphate + 4 ADP (R05225, EC 6.3.5.10). Catalysed by adenosylcobyric acid synthase: Cyan7425_2747.
3) Adenosyl cobyrinate hexaamide => Adenosyl cobinamide. ATP + Adenosyl cobyrinate hexaamide + (R)-1-Aminopropan-2-ol <=> ADP + Orthophosphate + Adenosyl cobinamide (R07302, EC 6.3.1.10). Catalysed by adenosylcobinamide-phosphate synthase: Cyan7425_0418.
4) Adenosyl cobinamide => Adenosyl cobinamide phosphate. Adenosyl cobinamide + ATP <=> Adenosyl cobinamide phosphate + ADP (R05221, EC 2.7.1.156). Catalysed by adenosylcobinamide kinase / adenosylcobinamide-phosphate guanylyltransferase: Cyan7425_0689. Alternatively: Adenosyl cobinamide + GTP <=> Adenosyl cobinamide phosphate + GDP (R06558, EC 2.7.1.156). Catalysed by adenosylcobinamide kinase / adenosylcobinamide-phosphate guanylyltransferase: Cyan7425_0689.
Alternative to steps 3-4: Adenosyl cobyrinate hexaamide => Adenosyl cobinamide phosphate. Adenosyl cobyrinate hexaamide + D-1-Aminopropan-2-ol O-phosphate + ATP <=> Adenosyl cobinamide phosphate + ADP + Orthophosphate (R06529, EC 6.3.1.10). Catalysed by adenosylcobinamide-phosphate synthase: Cyan7425_0418.
5) Adenosyl cobinamide phosphate => Adenosine-GDP-cobinamide. Adenosyl cobinamide phosphate + GTP <=> Adenosine-GDP-cobinamide + Diphosphate (R05222, EC 2.7.7.62). Catalysed by adenosylcobinamide kinase / adenosylcobinamide-phosphate guanylyltransferase: Cyan7425_0689.
6) New starting compound: Dimethylbenzimidazole => N1-(5-Phospho-alpha-D-ribosyl)-5,6-dimethylbenzimidazole. Reaction R04148. No gene is listed for this step.
7) N1-(5-Phospho-alpha-D-ribosyl)-5,6-dimethylbenzimidazole => alpha-Ribazole. Reaction R04594. No gene is listed for this step.
8) Adenosine-GDP-cobinamide + alpha-Ribazole => Cobamide coenzyme. Cobamide coenzyme + GMP <=> Adenosine-GDP-cobinamide + alpha-Ribazole (R05223, EC 2.7.8.26). Catalysed by adenosylcobinamide-GDP ribazoletransferase: Cyan7425_3403.

Further reactions:
Coproporphyrin III => Fe-coproporphyrin III. Fe-coproporphyrin III + 2 H+ <=> Coproporphyrin III + Fe2+ (R11329, EC 4.99.1.9). Catalysed by protoporphyrin/coproporphyrin ferrochelatase: Cyan7425_4517, Cyan7425_4619.
Cob(I)yrinate a,c diamide => Adenosyl cobyrinate a,c diamide. Cob(I)yrinate a,c diamide + ATP <=> Adenosyl cobyrinate a,c diamide + Triphosphate (R05220, EC 2.5.1.17). Catalysed by cob(I)alamin adenosyltransferase: Cyan7425_5093; cob(I)alamin adenosyltransferase: Cyan7425_3792, Cyan7425_4817.
Uroporphyrinogen I => Coproporphyrinogen I. Uroporphyrinogen I <=> Coproporphyrinogen I + 4 CO2 (R04972, EC 4.1.1.37). Catalysed by uroporphyrinogen decarboxylase: Cyan7425_4408.
Protoporphyrin => Magnesium protoporphyrin. ATP + Protoporphyrin + Magnesium cation + H2O <=> ADP + Orthophosphate + Magnesium protoporphyrin + 2 H+ (R03877, EC 6.6.1.1). Catalysed by magnesium chelatase subunit H: Cyan7425_2632, Cyan7425_4981; magnesium chelatase subunit D: Cyan7425_0799; magnesium chelatase subunit I: Cyan7425_0970.
Magnesium protoporphyrin => Magnesium protoporphyrin monomethyl ester. S-Adenosyl-L-methionine + Magnesium protoporphyrin <=> S-Adenosyl-L-homocysteine + Magnesium protoporphyrin monomethyl ester (R04237, EC 2.1.1.11). Catalysed by magnesium-protoporphyrin O-methyltransferase: Cyan7425_1601.
Magnesium protoporphyrin monomethyl ester => 13(1)-Hydroxy-magnesium-protoporphyrin IX 13-monomethyl ester. Magnesium protoporphyrin monomethyl ester + NADPH + H+ + Oxygen <=> 13(1)-Hydroxy-magnesium-protoporphyrin IX 13-monomethyl ester + NADP+ + H2O (R06265, EC 1.14.13.81). Catalysed by magnesium-protoporphyrin IX monomethyl ester (oxidative) cyclase: Cyan7425_4340, Cyan7425_4781.
13(1)-Hydroxy-magnesium-protoporphyrin IX 13-monomethyl ester => 13(1)-Oxo-magnesium-protoporphyrin IX 13-monomethyl ester. 13(1)-Hydroxy-magnesium-protoporphyrin IX 13-monomethyl ester + NADPH + H+ + Oxygen <=> 13(1)-Oxo-magnesium-protoporphyrin IX 13-monomethyl ester + NADP+ + 2 H2O (R06266, EC 1.14.13.81). Catalysed by magnesium-protoporphyrin IX monomethyl ester (oxidative) cyclase: Cyan7425_4340, Cyan7425_4781.
13(1)-Oxo-magnesium-protoporphyrin IX 13-monomethyl ester => Divinylprotochlorophyllide. 13(1)-Oxo-magnesium-protoporphyrin IX 13-monomethyl ester + NADPH + H+ + Oxygen <=> Divinylprotochlorophyllide + NADP+ + 2 H2O (R06267, EC 1.14.13.81). Catalysed by magnesium-protoporphyrin IX monomethyl ester (oxidative) cyclase: Cyan7425_4340, Cyan7425_4781.
Protochlorophyllide => Chlorophyllide. Chlorophyllide + NADP+ <=> Protochlorophyllide + NADPH + H+ (R03845, EC 1.3.1.33). Catalysed by protochlorophyllide reductase: Cyan7425_1998.
Chlorophyllide => Chlorophyll a. Chlorophyllide + Phytyl diphosphate <=> Chlorophyll a + Diphosphate (R06284, EC 2.5.1.62). Catalysed by chlorophyll/bacteriochlorophyll a synthase: Cyan7425_3844.
Bacteriochlorophyllide b => Geranylgeranyl bacteriochlorophyllide b. Bacteriochlorophyllide b + Geranylgeranyl diphosphate <=> Geranylgeranyl bacteriochlorophyllide b + Diphosphate (R11517, EC 2.5.1.133). Catalysed by chlorophyll/bacteriochlorophyll a synthase: Cyan7425_3844.
Geranylgeranyl bacteriochlorophyllide b => Bacteriochlorophyll b. Geranylgeranyl bacteriochlorophyllide b + 3 NADPH + 3 H+ <=> Bacteriochlorophyll b + 3 NADP+ (R11518, EC 1.3.1.111). Catalysed by geranylgeranyl diphosphate/geranylgeranyl-bacteriochlorophyllide a reductase: Cyan7425_1664.
Bacteriochlorophyllide a => Geranylgeranyl bacteriochlorophyllide a. Geranylgeranyl diphosphate + Bacteriochlorophyllide a <=> Geranylgeranyl bacteriochlorophyllide a + Diphosphate (R11514, EC 2.5.1.133). Catalysed by chlorophyll/bacteriochlorophyll a synthase: Cyan7425_3844.
Geranylgeranyl bacteriochlorophyllide a => Bacteriochlorophyll a. Bacteriochlorophyll a + 3 NADP+ <=> Geranylgeranyl bacteriochlorophyllide a + 3 NADPH + 3 H+ (R11226, EC 1.3.1.111). Catalysed by geranylgeranyl diphosphate/geranylgeranyl-bacteriochlorophyllide a reductase: Cyan7425_1664.
Chlorophyllide b => Chlorophyll b. Chlorophyllide b + Phytyl diphosphate <=> Chlorophyll b + Diphosphate (R09067, EC 2.5.1.62). Catalysed by chlorophyll/bacteriochlorophyll a synthase: Cyan7425_3844.
Protochlorophyllide => Chlorophyllide. Chlorophyllide + Oxidized ferredoxin + 2 ADP + 2 Orthophosphate <=> Protochlorophyllide + Reduced ferredoxin + 2 ATP + 2 H2O (R06282, EC 1.3.7.7). Catalysed by light-independent protochlorophyllide reductase subunit L: Cyan7425_3939; light-independent protochlorophyllide reductase subunit N: Cyan7425_3941; light-independent protochlorophyllide reductase subunit B: Cyan7425_3666.
Divinylprotochlorophyllide => Divinyl chlorophyllide a. Divinyl chlorophyllide a + NADP+ <=> Divinylprotochlorophyllide + NADPH + H+ (R06286, EC 1.3.1.33). Catalysed by protochlorophyllide reductase: Cyan7425_1998.
Divinylprotochlorophyllide => Protochlorophyllide. Protochlorophyllide + 2 Oxidized ferredoxin <=> Divinylprotochlorophyllide + 2 Reduced ferredoxin + 2 H+ (R11519, EC 1.3.7.13). Catalysed by 3,8-divinyl protochlorophyllide a 8-vinyl-reductase (ferredoxin): Cyan7425_2254.
13(1)-Oxo-magnesium-protoporphyrin IX 13-monomethyl ester => Divinylprotochlorophyllide. 13(1)-Oxo-magnesium-protoporphyrin IX 13-monomethyl ester + S-Adenosyl-L-methionine <=> Divinylprotochlorophyllide + 5'-Deoxyadenosine + L-Methionine (R06270, EC 1.21.98.3). Catalysed by anaerobic magnesium-protoporphyrin IX monomethyl ester cyclase: Cyan7425_4778.
13(1)-Hydroxy-magnesium-protoporphyrin IX 13-monomethyl ester => 13(1)-Oxo-magnesium-protoporphyrin IX 13-monomethyl ester. 13(1)-Hydroxy-magnesium-protoporphyrin IX 13-monomethyl ester + S-Adenosyl-L-methionine <=> 13(1)-Oxo-magnesium-protoporphyrin IX 13-monomethyl ester + 5'-Deoxyadenosine + L-Methionine (R06269, EC 1.21.98.3). Catalysed by anaerobic magnesium-protoporphyrin IX monomethyl ester cyclase: Cyan7425_4778.
Magnesium protoporphyrin monomethyl ester => 13(1)-Hydroxy-magnesium-protoporphyrin IX 13-monomethyl ester. Magnesium protoporphyrin monomethyl ester + S-Adenosyl-L-methionine + H2O <=> 13(1)-Hydroxy-magnesium-protoporphyrin IX 13-monomethyl ester + 5'-Deoxyadenosine + L-Methionine (R06268, EC 1.21.98.3). Catalysed by anaerobic magnesium-protoporphyrin IX monomethyl ester cyclase: Cyan7425_4778.
Fe2+ => Fe3+. Oxygen + 4 Fe2+ + 4 H+ <=> 4 Fe3+ + 2 H2O (R00078, EC 1.16.3.1). Catalysed by bacterioferritin: Cyan7425_3324.
Biliverdin => (3Z)-Phycocyanobilin. Biliverdin + 4 Reduced ferredoxin <=> (3Z)-Phycocyanobilin + 4 Oxidized ferredoxin (R05817, EC 1.3.7.5). Catalysed by phycocyanobilin:ferredoxin oxidoreductase: Cyan7425_4845.
Heme => Heme O. Heme + H2O + trans,trans-Farnesyl diphosphate <=> Heme O + Diphosphate (R07411, EC 2.5.1.141). Catalysed by heme o synthase: Cyan7425_1209.
Heme O => Heme A. Heme O + H2O + 2 Acceptor <=> Heme A + 2 Reduced acceptor (R07412, EC 1.17.99.9). Catalysed by heme a synthase: Cyan7425_1210.
Heme => Biliverdin + Fe2+. Heme + 6 Reduced ferredoxin + 3 Oxygen + 6 H+ <=> Biliverdin + Fe2+ + CO + 6 Oxidized ferredoxin + 3 H2O (R11579, EC 1.14.15.20). Catalysed by heme oxygenase (biliverdin-producing, ferredoxin): Cyan7425_2962, Cyan7425_4780.
Cob(I)alamin => Cobamide coenzyme. ATP + Cob(I)alamin <=> Triphosphate + Cobamide coenzyme (R01492, EC 2.5.1.17). Catalysed by cob(I)alamin adenosyltransferase: Cyan7425_5093; cob(I)alamin adenosyltransferase: Cyan7425_3792, Cyan7425_4817.
Cobinamide => Adenosyl cobinamide. ATP + Cobinamide <=> Triphosphate + Adenosyl cobinamide (R07268, EC 2.5.1.17). Catalysed by cob(I)alamin adenosyltransferase: Cyan7425_5093; cob(I)alamin adenosyltransferase: Cyan7425_3792, Cyan7425_4817.

Modules complete in this genome:
Heme biosynthesis, plants and bacteria, glutamate => heme (M00121)
